Organism: Lasius niger. Proteins placed by automatic annotation (unreviewed entries).

Other members. Genes: RF55_14731 (A0A0J7K7R9)

Pathway: biotin biosynthesis (cofactor biosynthesis) in Lasius niger.
